Gut microbiome atlas model msp_0434: genome-scale metabolic model of unclassified Ruminococcus (metagenomic species pangenome msp_0434)
An automatically built model of a metagenomic species pangenome from the Human Gut Microbiome Atlas. It has no gene rules.

The model has 1394 reactions, 1410 metabolites and 0 genes. Metabolites by compartment: cytosol 1270, boundary 139, extracellularC 1.
The model file names no subsystems; reactions are grouped by the subsystem or pathway that their identifiers have in BiGG, VMH, KEGG or MetaCyc, so a group may be only a fragment of its pathway.

Subsystems (reactions, genes):
- Reactions with no subsystem: 392, 0
- Transport: 150, 0
- Exchange and demand reactions: 130, 0
- Purine metabolism: 55, 0
- Pyrimidine metabolism: 45, 0
- Arginine and proline metabolism: 23, 0
- Cysteine and methionine metabolism: 21, 0
- Fatty acid biosynthesis: 21, 0
- Galactose metabolism: 19, 0
- Glycolysis / Gluconeogenesis: 18, 0
- Pentose and glucuronate interconversions: 18, 0
- Phenylalanine, tyrosine and tryptophan biosynthesis: 18, 0
- Aminoacyl-tRNA biosynthesis: 18, 0
- Porphyrin and chlorophyll metabolism: 17, 0
- Terpenoid backbone biosynthesis: 17, 0
- Lysine biosynthesis: 16, 0
- Glycine, serine and threonine metabolism: 15, 0
- Starch and sucrose metabolism: 14, 0
- Alanine, aspartate and glutamate metabolism: 14, 0
- One carbon pool by folate: 14, 0
- Nicotinate and nicotinamide metabolism: 13, 0
- Ubiquinone and other terpenoid-quinone biosynthesis: 12, 0
- Valine, leucine and isoleucine biosynthesis: 12, 0
- Glycerolipid metabolism: 12, 0
- Pentose phosphate pathway: 12, 0
- Pantothenate and CoA biosynthesis: 11, 0
- Amino sugar and nucleotide sugar metabolism: 11, 0
- Drug metabolism - other enzymes: 11, 0
- Pyruvate metabolism: 10, 0
- Thiamine metabolism: 10, 0
- Citrate cycle (TCA cycle): 9, 0
- Tryptophan metabolism: 9, 0
- Fructose and mannose metabolism: 9, 0
- Histidine metabolism: 9, 0
- Propanoate metabolism: 8, 0
- Glycerophospholipid metabolism: 8, 0
- Peptidoglycan biosynthesis: 8, 0
- Chloroalkane and chloroalkene degradation: 8, 0
- Glutathione metabolism: 7, 0
- Streptomycin biosynthesis: 7, 0
- Glyoxylate and dicarboxylate metabolism: 7, 0
- Butanoate metabolism: 7, 0
- Sphingolipid metabolism: 7, 0
- Fatty Acid Degradation: 6, 0
- Methane metabolism: 6, 0
- Riboflavin metabolism: 5, 0
- Vitamin B6 metabolism: 5, 0
- Phenylalanine metabolism: 5, 0
- Chlorocyclohexane and chlorobenzene degradation: 5, 0
- Phosphonate and phosphinate metabolism: 4, 0
- Valine, leucine and isoleucine degradation: 4, 0
- Folate biosynthesis: 4, 0
- Selenocompound metabolism: 4, 0
- Nitrogen metabolism: 3, 0
- D-Glutamine and D-glutamate metabolism: 3, 0
- Synthesis and degradation of ketone bodies: 3, 0
- Lysine degradation: 3, 0
- Biotin metabolism: 3, 0
- Inositol phosphate metabolism: 3, 0
- Benzoate degradation: 3, 0
- alpha-Linolenic acid metabolism: 3, 0
- phytyl diphosphate biosynthesis: 3, 0
- Taurine and hypotaurine metabolism: 2, 0
- D-Alanine metabolism: 2, 0
- beta-Alanine metabolism: 2, 0
- Carbon fixation in photosynthetic organisms: 2, 0
- L-idonate degradation: 2, 0
- Steroid hormone biosynthesis: 2, 0
- Cyanoamino acid metabolism: 2, 0
- Tyrosine metabolism: 2, 0
- Ascorbate and aldarate metabolism: 2, 0
- Limonene and pinene degradation: 2, 0
- Naphthalene degradation: 2, 0
- Lipoic acid metabolism: 2, 0
- (aminomethyl)phosphonate degradation: 1, 0
- pyruvate fermentation to acetate and lactate I: 1, 0
- superoxide radicals degradation: 1, 0
- Sulfur metabolism: 1, 0
- S-methyl-5-thio-alpha-D-ribose 1-phosphate degradation II: 1, 0
- beta-alanine biosynthesis II: 1, 0
- Fatty acid elongation: 1, 0
- sedoheptulose bisphosphate bypass: 1, 0
- L-lysine biosynthesis I: 1, 0
- glycocholate metabolism (bacteria): 1, 0
- methylglyoxal degradation VI: 1, 0
- superpathway of seleno-compound metabolism: 1, 0
- Caprolactam degradation: 1, 0
- D-Arginine and D-ornithine metabolism: 1, 0
- lactose degradation II: 1, 0
- Phenylpropanoid biosynthesis: 1, 0
- Styrene degradation: 1, 0
- poly(ribitol phosphate) wall teichoic acid biosynthesis I (B. subtilis): 1, 0
- Butirosin and neomycin biosynthesis: 1, 0
- Xylene degradation: 1, 0
- Isoflavonoid biosynthesis: 1, 0
- Biosynthesis of ansamycins: 1, 0
- Metabolism of xenobiotics by cytochrome P450: 1, 0
- oxalate degradation II: 1, 0
- long-chain fatty acid activation: 1, 0
- N-Glycan biosynthesis: 1, 0
- S-adenosyl-L-methionine cycle I: 1, 0
- Ether lipid metabolism: 1, 0
- Lipopolysaccharide biosynthesis: 1, 0
- Glycosphingolipid biosynthesis - ganglio series: 1, 0
- arsenate detoxification I (glutaredoxin): 1, 0
- Penicillin and cephalosporin biosynthesis: 1, 0
- UREA CYCLE: 1, 0
- vancomycin resistance I: 1, 0
- Biosynthesis of unsaturated fatty acids: 1, 0
- superpathway of fatty acid biosynthesis II (plant): 1, 0
- superpathway of branched chain amino acid biosynthesis: 1, 0
- spermine and spermidine degradation I: 1, 0
- superpathway of phospholipid biosynthesis I (bacteria): 1, 0
- Flavone and flavonol biosynthesis: 1, 0
- 1,5-anhydrofructose degradation: 1, 0
- ATP biosynthesis: 1, 0
- L-leucine degradation I: 1, 0

Biomass reaction Biomass_Bacteria: 54.613 H2O + 59.98 ATP + 0.001787 NAD + 4.5e-05 NADH + 0.000335 NADPH + 0.000112 NADP + 0.000168 CoA + 0.01128 NH3 + 0.000223 FAD + 0.000223 Pyridoxal phosphate + 0.000223 S-Adenosyl-L-methionine + 0.000279 Acetyl-CoA + 0.2557 L-Glutamate + 0.000223 Heme + 0.003008 Mn2+ + 0.5953 Glycine + 0.003008 Zn2+ + 0.4991 L-Alanine + 0.2091 GTP + 0.3334 L-Lysine + 0.2342 L-Aspartate + 0.000223 GSH + 0.00376 Sulfate + 0.2874 L-Arginine + 0.1298 CTP + 0.2557 L-Glutamine + 0.2097 L-Serine + 0.000223 TPP + 0.003008 Cu2+ + 0.1493 L-Methionine + 0.1401 UTP + 0.004512 Ca2+ + 0.05523 L-Tryptophan + 0.18 L-Phenylalanine + 0.134 L-Tyrosine + 3.1e-05 Malonyl-CoA + 9.8e-05 Succinyl-CoA + 0.08899 L-Cysteine + 0.000223 Tetrahydrofolate + 0.004512 Cl- + 0.4378 L-Leucine + 0.02481 dATP + 0.03327 Putrescine + 0.0921 L-Histidine + 0.000223 5-10-Methylenetetrahydrofolate + 0.2148 L-Proline + 0.2342 L-Asparagine + 0.003008 Co2+ + 0.4119 L-Valine + 0.2465 L-Threonine + 0.000223 10-Formyltetrahydrofolate + 0.000223 Chorismate + 0.000223 Riboflavin + 0.02561 dGTP + 0.007519 Mg + 0.006744 Spermidine + 0.2823 L-Isoleucine + 0.000223 5-Methyltetrahydrofolate + 0.02561 dCTP + 0.02481 TTP + 0.000223 Siroheme + 5.5e-05 Bactoprenyl diphosphate + 0.006767 Fe2+ + 0.006767 fe3 + 0.001345 two linked disacharide tripeptide murein units (uncrosslinked, middle of chain) + 0.000605 two disacharide linked murein units, tripeptide crosslinked tetrapeptide (A2pm->D-ala) (middle of chain) + 0.005381 two linked disacharide tetrapeptide murein units (uncrosslinked, middle of chain) + 0.005448 two disacharide linked murein units, tetrapeptide corsslinked tetrapeptide (A2pm->D-ala) (middle of chain) + 0.000673 three disacharide linked murein units (tetrapeptide crosslinked tetrapeptide (A2pm->D-ala) & tetrapeptide corsslinked tetrapeptide (A2pm->D-ala)) (middle of chain) => 59.81 ADP + 58.8062 Phosphate + 0.7498 PPi + 59.81 H+ + Biomass